Pathway: Tryptophan metabolism - Leishmania braziliensis
KEGG pathway lbz00380
Organism: Leishmania braziliensis (Eukaryotes > Protists > Euglenozoa > Kinetoplasts)
Projected from a reference pathway through KEGG orthologs, so not all of it need apply to this organism.
Class: Metabolism > Amino acid metabolism

Reactions
- 3-Hydroxy-L-kynurenine => 3-Hydroxyanthranilate. 3-Hydroxy-L-kynurenine + H2O <=> 3-Hydroxyanthranilate + L-Alanine (R02668, EC 3.7.1.3). Catalysed by kynureninase: LBRM_26_2160.
- 5-Hydroxy-L-tryptophan => Serotonin. 5-Hydroxy-L-tryptophan <=> Serotonin + CO2 (R02701, EC 4.1.1.28). Catalysed by aromatic-L-amino-acid/L-tryptophan decarboxylase: LBRM_30_2460.
- L-Tryptophan => Tryptamine. L-Tryptophan <=> Tryptamine + CO2 (R00685, EC 4.1.1.105, 4.1.1.28). Catalysed by aromatic-L-amino-acid/L-tryptophan decarboxylase: LBRM_30_2460.
- Indole-3-acetaldehyde => Indole-3-acetate. Indole-3-acetaldehyde + NAD+ + H2O <=> Indole-3-acetate + NADH + H+ (R02678, EC 1.2.1.3). Catalysed by aldehyde dehydrogenase (NAD+): LBRM_25_1100, LBRM_30_2880.
- L-Formylkynurenine => Formylanthranilate. L-Formylkynurenine + H2O <=> Formylanthranilate + L-Alanine (R03936, EC 3.7.1.3). Catalysed by kynureninase: LBRM_26_2160.
- L-Kynurenine => Anthranilate. L-Kynurenine + H2O <=> Anthranilate + L-Alanine (R00987, EC 3.7.1.3). Catalysed by kynureninase: LBRM_26_2160.
- L-Kynurenine => 4-(2-Aminophenyl)-2,4-dioxobutanoate. L-Kynurenine + 2-Oxoglutarate <=> 4-(2-Aminophenyl)-2,4-dioxobutanoate + L-Glutamate (R01956, EC 2.6.1.7). Catalysed by kynurenine---oxoglutarate transaminase / cysteine-S-conjugate beta-lyase / glutamine---phenylpyruvate transaminase: LBRM_33_1600.
- 3-Hydroxy-L-kynurenine => 4-(2-Amino-3-hydroxyphenyl)-2,4-dioxobutanoate. 3-Hydroxy-L-kynurenine + 2-Oxoglutarate <=> 4-(2-Amino-3-hydroxyphenyl)-2,4-dioxobutanoate + L-Glutamate (R04171, EC 2.6.1.7). Catalysed by kynurenine---oxoglutarate transaminase / cysteine-S-conjugate beta-lyase / glutamine---phenylpyruvate transaminase: LBRM_33_1600.
- 2-Oxoadipate => Glutaryl-CoA. 2-Oxoadipate + CoA + NAD+ <=> Glutaryl-CoA + CO2 + NADH + H+ (R01933, EC 1.2.1.-). Catalysed by dihydrolipoyl dehydrogenase: LBRM_31_0230, LBRM_31_2980, LBRM_31_2990, LBRM_32_3600; 2-oxoglutarate dehydrogenase E2 component (dihydrolipoamide succinyltransferase): LBRM_28_2620.
- Crotonoyl-CoA => (S)-3-Hydroxybutanoyl-CoA. (S)-3-Hydroxybutanoyl-CoA <=> Crotonoyl-CoA + H2O (R03026, EC 4.2.1.17). Catalysed by enoyl-CoA hydratase: LBRM_29_2280.
- (S)-3-Hydroxybutanoyl-CoA => Acetoacetyl-CoA. (S)-3-Hydroxybutanoyl-CoA + NAD+ <=> Acetoacetyl-CoA + NADH + H+ (R01975, EC 1.1.1.35). Catalysed by 3-hydroxyacyl-CoA dehydrogenase: LBRM_35_1270.
- 5-Hydroxykynurenine => 5-Hydroxykynurenamine. 5-Hydroxykynurenamine + CO2 <=> 5-Hydroxykynurenine (R04909, EC 4.1.1.28). Catalysed by aromatic-L-amino-acid/L-tryptophan decarboxylase: LBRM_30_2460.
- 5-Hydroxyindoleacetaldehyde => 5-Hydroxyindoleacetate. 5-Hydroxyindoleacetaldehyde + NAD+ + H2O <=> 5-Hydroxyindoleacetate + H+ + NADH (R04903, EC 1.2.1.3). Catalysed by aldehyde dehydrogenase (NAD+): LBRM_25_1100, LBRM_30_2880.
